Heme synthesis in Ruminococcus faecis ERR1022432
Subsystem of AGORA2 Ruminococcus faecis ERR1022432, a genome-scale metabolic model of Ruminococcus faecis ERR1022432, version 2.01. It holds 4 reactions and 5 genes.

1. Coproporphyrinogen Oxidase (O2 Required), EC 1.3.3.3
   Coproporphyrinogen III + 2 H+ + O2 -> 2 CO2 + 2 H2O + Protoporphyrinogen IX  (cytosol)
   Genes: ERR1022432.contigs.RAST.CDS.7763 or ERR1022432.contigs.RAST.CDS.6218

2. glutamate-1-semialdehyde aminotransferase, EC 5.4.3.8
   L-Glutamate 1-semialdehyde <-> 5-Amino-4-oxopentanoate  (cytosol)
   Genes: ERR1022432.contigs.RAST.CDS.5696

3. Porphobilinogen Synthase, EC 4.2.1.24
   2 5-Amino-4-oxopentanoate -> 2 H2O + H+ + Porphobilinogen  (cytosol)
   Genes: ERR1022432.contigs.RAST.CDS.5695

4. Hydroxymethylbilane Synthase, EC 2.5.1.61, 4.3.1.8
   H2O + 4 Porphobilinogen -> Hydroxymethylbilane + 4 Ammonium  (cytosol)
   Genes: ERR1022432.contigs.RAST.CDS.5694

Genes: ERR1022432.contigs.RAST.CDS.7763, ERR1022432.contigs.RAST.CDS.6218, ERR1022432.contigs.RAST.CDS.5696, ERR1022432.contigs.RAST.CDS.5694, ERR1022432.contigs.RAST.CDS.5695